Organism: Sphingobium scionense. Proteins placed by automatic annotation (unreviewed entries).

Sub-pathway: glutathione from L-cysteine and L-glutamate
Step 2 of 2: glutathione synthase (EC 6.3.2.3). Genes: gshB (GGQ90_003175, A0A7W6PWQ0)
  gamma-L-glutamyl-L-cysteine + glycine + ATP = glutathione + ADP + phosphate + H(+) [RHEA:13557]

Pathway: glutathione biosynthesis (sulfur metabolism) in Sphingobium scionense.
